Lysine biosynthesis in unclassified Lachnospiraceae (metagenomic species pangenome msp_1478)
Subsystem of Gut microbiome atlas model msp_1478, a genome-scale metabolic model of unclassified Lachnospiraceae (metagenomic species pangenome msp_1478). It holds 11 reactions.
The model file names no subsystems; reactions are grouped by the subsystem or pathway that their identifiers have in BiGG, VMH, KEGG or MetaCyc, so a group may be only a fragment of its pathway.

1. N6-Acetyl-LL-2,6-diaminoheptanedioate amidohydrolase, EC 3.5.1.47
   H2O + N-acetyl-LL-2,6-diaminopimelate -> Acetate + LL-2,6-Diaminopimelate  (cytosol)

2. N-Succinyl-LL-2,6-diaminoheptanedioate amidohydrolase, EC 3.5.1.18
   H2O + N-Succinyl-L-2,6-diaminopimelate <-> Succinate + LL-2,6-Diaminopimelate  (cytosol)

3. LL-2,6-Diaminoheptanedioate 2-epimerase, EC 5.1.1.7
   LL-2,6-Diaminopimelate <-> meso-2,6-Diaminopimelate  (cytosol)

4. meso-2,6-Diaminoheptanedioate carboxy-lyase, EC 4.1.1.20
   H+ + meso-2,6-Diaminopimelate -> CO2 + L-Lysine  (cytosol)

5. UDP-N-acetylmuramoyl-L-alanyl-D-glutamate:meso-2,6-, EC 6.3.2.13
   ATP + meso-2,6-Diaminopimelate + UDP-N-acetylmuramoyl-L-alanyl-D-glutamate -> ADP + Phosphate + H+ + UDP-N-acetylmuramoyl-L-alanyl-D-gamma-glutamyl-meso-2-6-diaminopimelate  (cytosol)

6. UDP-N-acetylmuramoyl-L-alanyl-D-glutamyl-meso-2,6-, EC 6.3.2.10, 6.3.2.15
   ATP + Ala-Ala + UDP-N-acetylmuramoyl-L-alanyl-D-gamma-glutamyl-meso-2-6-diaminopimelate -> ADP + Phosphate + H+ + UDP-N-acetylmuramoyl-L-alanyl-D-glutamyl-6-carboxy-L-lysyl-D-alanyl- D-alanine  (cytosol)

7. LL-2,6-diaminoheptanedioate:2-oxoglutarate aminotransferase, EC 2.6.1.83
   2-Oxoglutarate + LL-2,6-Diaminopimelate -> H2O + L-Glutamate + H+ + tetrahydrodipicolinate  (cytosol)

8. Acetyl-L,L-diaminopimelate aminotransferase, EC 2.6.1.-
   2-Oxoglutarate + N-acetyl-LL-2,6-diaminopimelate <-> L-Glutamate + L-2-Acetamido-6-oxopimelate  (cytosol)

9. N-Succinyl-L-2,6-diaminoheptanedioate:2-ocoglytarate, EC 2.6.1.17
   2-Oxoglutarate + N-Succinyl-L-2,6-diaminopimelate <-> L-Glutamate + N-Succinyl-L-2-amino-6-oxopimelate  (cytosol)

10. Acetyl-CoA:L-2,3,4,5-tetrahydrodipicolinate N2-acetyltransferase, EC 2.3.1.89
   H2O + Acetyl-CoA + tetrahydrodipicolinate <-> CoA + L-2-Acetamido-6-oxopimelate  (cytosol)

11. 2,3,4,5-Tetrahydrodipicolinate:NADP+ oxidoreductase, EC 1.3.1.26
   NADP + tetrahydrodipicolinate <-> NADPH + H+ + Dihydrodipicolinate  (cytosol)